L-methionine biosynthesis via de novo pathway in Ligilactobacillus saerimneri 30a

Class: Amino-acid biosynthesis. Proteins placed by automatic annotation (unreviewed entries).

Sub-pathway: L-homoserine from L-aspartate
Step 1 of 3: aspartate kinase (EC 2.7.2.4). Genes: D271_04139 (M5J6Q5)
  L-aspartate + ATP = 4-phospho-L-aspartate + ADP [RHEA:23776]
Step 3 of 3: homoserine dehydrogenase (EC 1.1.1.3). Genes: D271_02619 (M5J4K0)
  L-homoserine + NADP(+) = L-aspartate 4-semialdehyde + NADPH + H(+) [RHEA:15761]
